AGORA2 Mobiluncus curtisii subsp holmesii ATCC 35242: Drug metabolism
Organism: Mobiluncus curtisii subsp holmesii ATCC 35242
3 reactions and 1 gene.
Reactions are grouped by the subsystem they have in other AGORA2 strains.

1. Chloramphenicol Microbiota nitroreduction
   Chloramphenicol + H+ + NADPH <-> H2O + NADP+ + Nitrosochloramphenicol  (cytoplasm)
   Genes: 887899.3.1246.peg

2. Clonazepam Microbiota nitroreduction
   Clonazepam + 3 H+ + 3 NADPH <-> 7-Aminoclonazepam + 2 H2O + 3 NADP+  (cytoplasm)
   Genes: 887899.3.1246.peg

3. Nitrazepam Microbiota nitroreduction
   3 H+ + 3 NADPH + Nitrazepam, Benzalin, Neozepam <-> 7-Amino Nitrozepam + 2 H2O + 3 NADP+  (cytoplasm)
   Genes: 887899.3.1246.peg